PlantSEED subsystem: Choline biosynthesis

Organism: Linum usitatissimum. PlantSEED functional roles with their genes and reactions; genes were assigned by protein similarity to curated Arabidopsis enzymes.

Cholinephosphate cytidylyltransferase (EC 2.7.7.15)
  genes: Lus10010471, Lus10027337, Lus10036229, Lus10000195, Lus10038368, Lus10003808
  CTP + H+ + Phosphocholine <=> PPi + CDPcholine
Diacylglycerol cholinephosphotransferase (EC 2.7.8.2)
  genes: Lus10002042, Lus10034410
  CDPcholine + 1,2-Diacyl-sn-glycerol <=> CMP + H+ + Lecithin
Phospholipase D (EC 3.1.4.4)
  genes: Lus10033706, Lus10031634, Lus10039806, Lus10041787, Lus10018575, Lus10026378, Lus10006819, Lus10005782, Lus10026375, Lus10014146, Lus10006718, Lus10042282, Lus10026377, Lus10012699, Lus10028401, Lus10004156, Lus10041855, Lus10028402, Lus10005627, Lus10001293, Lus10016830, Lus10037708, Lus10020672, Lus10029873, Lus10036361
  H2O + Lecithin <=> H+ + Choline + L-PHOSPHATIDATE
Phosphoethanolamine N-methyltransferase (EC 2.1.1.103)
  genes: Lus10009056, Lus10042006, Lus10031348, Lus10018010
  S-Adenosyl-L-methionine + Phosphoethanolamine <=> S-Adenosyl-homocysteine + H+ + N-Methylethanolamine phosphate
  S-Adenosyl-homocysteine + H+ + Phosphocholine => S-Adenosyl-L-methionine + Phosphodimethylethanolamine
  S-Adenosyl-L-methionine + N-Methylethanolamine phosphate <=> S-Adenosyl-homocysteine + H+ + Phosphodimethylethanolamine
L-Serine decarboxylase (EC 4.1.1.-)
  genes: Lus10028592
  L-Serine + H+ => CO2 + Aminoethanol
Ethanolamine kinase (EC 2.7.1.82)
  genes: Lus10019424
  ATP + Aminoethanol <=> ADP + H+ + Phosphoethanolamine

Class: Lipids

MetaCyc pathways covered: choline biosynthesis I; choline biosynthesis II; choline biosynthesis III